Organism: Pararhizobium polonicum. Proteins placed by automatic annotation (unreviewed entries).

Member: 3-hydroxyacyl-CoA dehydrogenase (EC 1.1.1.35). Genes: ADU59_02805 (A0A1C7P6U4)
  a (3S)-3-hydroxyacyl-CoA + NAD(+) = a 3-oxoacyl-CoA + NADH + H(+) [RHEA:22432]

Pathway: fatty acid beta-oxidation (lipid metabolism) in Pararhizobium polonicum.
